Histidine metabolism in Copranaerobaculum intestinale
Subsystem of 2692629.3 (emmamglass/ProbioticsAndWomensHealth), a genome-scale metabolic model of Copranaerobaculum intestinale. It holds 6 reactions and 11 genes.
The model file names no subsystems; reactions are grouped by the subsystem or pathway that their identifiers have in BiGG, VMH, KEGG or MetaCyc, so a group may be only a fragment of its pathway.
Gene identifiers with a prefix, such as erb:A4V01_02300, appear to be sequence matches in KEGG and can belong to other species.

1. HISTIDPHOS-RXN (rxn30698_c), EC 3.1.3.15
   L-histidinol-phosphate + H2O -> L-Histidinol + Phosphate  (cytosol)
   Genes: erb:A4V01_02300 or ciu:G4D55_05210 or aarg:Aargi30884_22090 or absi:A9CBEGH2_19870 or erb:A4V01_20265

2. 5-Formiminotetrahydrofolate:L-glutamate N-formiminotransferase (rxn01641_c), EC 2.1.2.5
   5-Formiminotetrahydrofolate + L-Glutamate <-> N-Formimino-L-glutamate + Tetrahydrofolate  (cytosol)
   Genes: crs:FQB35_12570 or acf:AciM339_1462

3. 4-imidazolone-5-propanoate amidohydrolase (rxn01642_c), EC 3.5.2.7
   4-Imidazolone-5-propanoate + H2O -> N-Formimino-L-glutamate  (cytosol)
   Genes: psor:RSJ16_02905

4. 4,5-Dihydro-4-oxo-5-imidazolepropanoate hydro-lyase (rxn02085_c), EC 4.2.1.49
   4-Imidazolone-5-propanoate <-> Urocanate + H2O  (cytosol)
   Genes: crs:FQB35_12575

5. Imidazole acetaldehyde:NAD+ oxidoreductase (rxn32516_c), EC 1.2.1.3
   Imidazole acetaldehyde + H2O + NAD <-> 4-Imidazoleacetate + NADH + 2 H+  (cytosol)
   Genes: anr:Ana3638_01315

6. L-Histidine Ammonia-Lyase (Urocanate-Forming) (rxn00867_c), EC 4.3.1.3
   L-Histidine -> Urocanate + NH3  (cytosol)
   Genes: psor:RSJ16_02890

Genes: erb:A4V01_02300, ciu:G4D55_05210, aarg:Aargi30884_22090, absi:A9CBEGH2_19870, erb:A4V01_20265, crs:FQB35_12570, acf:AciM339_1462, psor:RSJ16_02905, crs:FQB35_12575, anr:Ana3638_01315, psor:RSJ16_02890